5,6,7,8-tetrahydromethanopterin biosynthesis in Pyrolobus fumarii 1A

Class: Cofactor biosynthesis. Proteins placed by automatic annotation (unreviewed entries).

Member: beta-ribofuranosylphenol 5'-phosphate synthase (EC 2.4.2.54). Genes: Pyrfu_0027 (G0EDY3), Pyrfu_1305 (G0EGD9)
  5-phospho-alpha-D-ribose 1-diphosphate + 4-hydroxybenzoate + H(+) = 4-(beta-D-ribofuranosyl)phenol 5'-phosphate + CO2 + diphosphate [RHEA:48556]
